Organism: Oryza longistaminata
Source: PlantRegMap (part 3 of 4)
Method: promoter scan with the factor's binding motif, no further support

Genes with the motif in their promoter, continued:
KN539100.1_FG006, KN538890.1_FG015, KN542182.1_FG003, KN539151.1_FG018, KN539480.1_FG002, KN540850.1_FG005, AMDW01025850.1_FG001, KN538804.1_FG033, KN539963.1_FG012, KN540672.1_FG001, KN540322.1_FG008, AMDW01040231.1_FG001, KN538760.1_FG043, KN539291.1_FG014, KN538806.1_FG010, KN538821.1_FG050, KN542242.1_FG001, KN538947.1_FG016, KN539006.1_FG003, KN538863.1_FG004, KN539674.1_FG011, KN539517.1_FG008, KN538745.1_FG012, KN538821.1_FG025, KN540358.1_FG004,
KN539824.1_FG004, KN541465.1_FG002, KN540360.1_FG006, KN539841.1_FG001, KN541517.1_FG001, KN538920.1_FG029, KN538710.1_FG017, KN538769.1_FG003, KN539077.1_FG002, KN539079.1_FG007, AMDW01014541.1_FG001, KN538782.1_FG007, KN548596.1_FG001, KN539343.1_FG010, KN540745.1_FG001, AMDW01040679.1_FG001, KN538692.1_FG059, KN540558.1_FG004, KN538985.1_FG007, KN538687.1_FG096, KN542145.1_FG001, KN541519.1_FG001, KN538743.1_FG017, KN540417.1_FG004, KN542423.1_FG001,
KN538818.1_FG023, KN541151.1_FG004, KN538975.1_FG006, KN539353.1_FG011, KN538762.1_FG018, KN539541.1_FG002, KN539445.1_FG010, KN538886.1_FG005, KN538941.1_FG005, KN544485.1_FG001, KN539415.1_FG003, AMDW01022180.1_FG001, KN538910.1_FG003, KN540998.1_FG001, KN540568.1_FG004, KN539593.1_FG012, KN538725.1_FG101, KN538864.1_FG009, KN538763.1_FG047, KN540222.1_FG007, KN538989.1_FG002, KN538715.1_FG011, KN539483.1_FG010, KN540864.1_FG007, KN538682.1_FG072,
KN540027.1_FG002, KN538683.1_FG109, KN540684.1_FG001, KN540060.1_FG011, KN538745.1_FG003, KN539606.1_FG003, KN539143.1_FG001, KN539340.1_FG008, KN540496.1_FG003, KN538690.1_FG012, KN539295.1_FG008, KN539329.1_FG007, KN542371.1_FG001, KN538717.1_FG013, KN538803.1_FG038, KN539256.1_FG004, KN541064.1_FG004, KN540555.1_FG001, KN538742.1_FG016, AMDW01008585.1_FG001, KN541552.1_FG002, KN538950.1_FG005, AMDW01036659.1_FG001, KN539348.1_FG005, KN541246.1_FG002,
KN540538.1_FG003, KN541772.1_FG002, KN539159.1_FG013, KN539627.1_FG001, KN539582.1_FG006, KN538721.1_FG099, KN539351.1_FG008, KN540875.1_FG004, KN542291.1_FG001, KN539069.1_FG001, KN539073.1_FG006, AMDW01058394.1_FG001, KN539158.1_FG006, KN539393.1_FG001, AMDW01039498.1_FG001, KN541807.1_FG001, KN538815.1_FG005, KN540229.1_FG001, KN538898.1_FG001, KN541047.1_FG002, KN540813.1_FG009, KN541763.1_FG001, KN539179.1_FG013, KN540646.1_FG001, KN538719.1_FG076,
KN540146.1_FG011, KN538956.1_FG003, KN538696.1_FG009, KN541028.1_FG001, AMDW01040672.1_FG001, KN538718.1_FG005, KN538831.1_FG059, KN540437.1_FG002, KN538821.1_FG051, KN542711.1_FG001, KN539704.1_FG003, KN541101.1_FG003, KN543518.1_FG002, KN538976.1_FG018, KN540774.1_FG003, KN539526.1_FG003, KN543488.1_FG001, KN539827.1_FG005, KN541970.1_FG001, KN542467.1_FG001, KN540322.1_FG003, KN543221.1_FG002, KN539938.1_FG003, KN539151.1_FG014, KN538781.1_FG049,
KN540457.1_FG007, KN539808.1_FG006, KN540006.1_FG005, KN538785.1_FG050, KN538715.1_FG009, KN541387.1_FG003, KN538732.1_FG004, KN538896.1_FG016, KN539761.1_FG004, AMDW01081600.1_FG001, KN540440.1_FG003, KN539000.1_FG006, KN540462.1_FG002, KN541739.1_FG001, KN539243.1_FG002, KN539077.1_FG014, KN541226.1_FG002, KN540122.1_FG006, KN545132.1_FG001, KN539157.1_FG002, KN543952.1_FG001, KN538943.1_FG012, KN538742.1_FG061, KN538794.1_FG012, KN539100.1_FG012,
KN539071.1_FG012, KN538919.1_FG015, KN541195.1_FG005, AMDW01130375.1_FG002, KN538683.1_FG179, AMDW01030955.1_FG001, KN538813.1_FG058, KN538889.1_FG004, KN540557.1_FG004, AMDW01136938.1_FG001, KN541987.1_FG002, KN538726.1_FG004, KN540936.1_FG001, KN540454.1_FG002, KN540256.1_FG007, KN539833.1_FG001, KN538687.1_FG017, KN539560.1_FG004, KN539410.1_FG009, KN538696.1_FG126, KN539133.1_FG010, KN538701.1_FG013, KN539028.1_FG001, KN541006.1_FG003, KN542739.1_FG001,
KN539292.1_FG006, KN541090.1_FG001, KN539050.1_FG004, KN539261.1_FG011, KN539698.1_FG004, KN538903.1_FG014, KN541057.1_FG003, KN539313.1_FG008, KN540143.1_FG005, KN540977.1_FG002, KN541362.1_FG003, KN539994.1_FG004, KN538814.1_FG018, KN538924.1_FG007, KN539022.1_FG012, KN538683.1_FG040, KN548550.1_FG001, KN538809.1_FG038, KN540758.1_FG005, KN545259.1_FG001, KN538741.1_FG008, KN538805.1_FG008, KN543271.1_FG001, KN539508.1_FG001, KN538845.1_FG017,
KN539420.1_FG007, KN541263.1_FG002, KN539365.1_FG005, KN539203.1_FG008, KN544196.1_FG001, KN538777.1_FG006, KN540620.1_FG004, KN538709.1_FG055, KN539348.1_FG014, KN539219.1_FG008, KN540368.1_FG004, KN541106.1_FG003, KN538864.1_FG008, KN539093.1_FG008, KN539260.1_FG007, KN538981.1_FG007, KN538696.1_FG051, KN538778.1_FG031, KN540286.1_FG005, KN538953.1_FG002, KN540281.1_FG002, KN538766.1_FG015, KN541165.1_FG003, KN539759.1_FG008, KN539105.1_FG005,
KN538878.1_FG037, KN540447.1_FG003, KN538881.1_FG001, KN540378.1_FG002, KN539360.1_FG001, KN540007.1_FG004, KN540661.1_FG003, KN539179.1_FG002, KN540237.1_FG002, KN539936.1_FG010, KN538894.1_FG023, KN539003.1_FG014, KN539098.1_FG014, KN541773.1_FG001, KN538783.1_FG011, KN539116.1_FG004, KN539177.1_FG008, KN539612.1_FG009, KN543376.1_FG001, KN539244.1_FG001, KN539159.1_FG001, AMDW01039126.1_FG001, KN539049.1_FG014, KN539365.1_FG006, KN539175.1_FG001,
KN540864.1_FG008, KN540601.1_FG001, KN538886.1_FG060, KN539143.1_FG007, KN539086.1_FG022, KN538686.1_FG096, KN538956.1_FG001, KN539589.1_FG005, KN539890.1_FG002, KN543800.1_FG001, KN538928.1_FG005, KN538706.1_FG021, KN540107.1_FG002, AMDW01038356.1_FG001, KN539300.1_FG003, KN541211.1_FG003, KN538717.1_FG081, KN539436.1_FG010, KN540576.1_FG006, KN541420.1_FG002, KN538732.1_FG014, KN541093.1_FG001, KN539820.1_FG002, KN539836.1_FG006, AMDW01029177.1_FG001,
KN539477.1_FG015, KN538771.1_FG011, KN541436.1_FG003, KN538919.1_FG010, AMDW01025541.1_FG001, KN540986.1_FG001, KN538861.1_FG002, KN542944.1_FG001, KN540216.1_FG001, KN544347.1_FG001, KN538681.1_FG207, KN539850.1_FG002, AMDW01014367.1_FG001, KN538716.1_FG001, AMDW01031284.1_FG001, KN539091.1_FG007, KN540605.1_FG003, KN541227.1_FG002, KN538860.1_FG019, KN541541.1_FG002, KN539965.1_FG003, KN539268.1_FG008, KN538995.1_FG012, KN541811.1_FG001, KN540113.1_FG007,
KN541987.1_FG003, AMDW01061943.1_FG001, KN543268.1_FG001, KN540082.1_FG002, KN538796.1_FG033, KN538981.1_FG005, KN539728.1_FG004, KN540061.1_FG005, KN541577.1_FG002, KN539563.1_FG006, AMDW01040350.1_FG001, KN538687.1_FG098, KN538762.1_FG001, KN544956.1_FG001, KN539690.1_FG008, KN539246.1_FG001, KN539550.1_FG011, KN538721.1_FG012, KN539016.1_FG003, KN538770.1_FG010, KN539117.1_FG005, KN538691.1_FG011, AMDW01038826.1_FG001, KN538793.1_FG004, KN538717.1_FG016,
KN538833.1_FG043, KN538727.1_FG077, KN543638.1_FG001, KN539254.1_FG008, KN540026.1_FG004, KN538836.1_FG001, KN541702.1_FG004, KN539212.1_FG002, KN540665.1_FG002, KN539124.1_FG008, KN540159.1_FG008, KN539407.1_FG010, KN538781.1_FG011, KN539188.1_FG006, KN542199.1_FG001, KN540367.1_FG004, KN540561.1_FG002, KN538778.1_FG058, KN539195.1_FG001, KN539935.1_FG002, KN538821.1_FG044, KN540780.1_FG001, KN538914.1_FG020, KN539223.1_FG005, AMDW01032941.1_FG001,
KN539439.1_FG007, KN543646.1_FG001, KN541375.1_FG005, KN538922.1_FG013, KN539594.1_FG010, KN540057.1_FG002, KN543297.1_FG001, KN543512.1_FG001, KN540622.1_FG002, KN538682.1_FG068, KN544202.1_FG001, KN538904.1_FG003, KN540743.1_FG005, KN541381.1_FG003, KN538879.1_FG003, KN538698.1_FG090, KN540886.1_FG007, KN539515.1_FG008, KN538995.1_FG023, KN538886.1_FG019, AMDW01025953.1_FG001, KN538684.1_FG067, KN542776.1_FG001, KN539477.1_FG011, KN542333.1_FG001,
KN538898.1_FG026, KN538700.1_FG048, KN539193.1_FG016, KN539284.1_FG001, KN539374.1_FG012, KN538875.1_FG008, KN538924.1_FG010, KN540484.1_FG005, KN538837.1_FG045, KN539114.1_FG003, KN538691.1_FG054, KN539821.1_FG007, KN540417.1_FG002, KN539802.1_FG002, KN539054.1_FG002, KN539131.1_FG010, KN541169.1_FG001, KN539091.1_FG022, KN538745.1_FG009, KN538942.1_FG007, KN538683.1_FG010, KN542055.1_FG002, KN538756.1_FG013, KN538857.1_FG017, KN540143.1_FG004,
KN538730.1_FG008, KN539768.1_FG004, KN538804.1_FG008, KN538960.1_FG005, KN540301.1_FG001, KN540987.1_FG002, KN541950.1_FG003, AMDW01015136.1_FG001, KN541282.1_FG003, KN539911.1_FG004, AMDW01037391.1_FG001, KN540656.1_FG001, KN539572.1_FG008, KN539133.1_FG004, KN539309.1_FG005, AMDW01020312.1_FG001, KN540889.1_FG001, KN541229.1_FG002, KN540649.1_FG005, KN539796.1_FG001, KN538697.1_FG085, KN538864.1_FG012, AMDW01042000.1_FG001, KN543205.1_FG002, AMDW01065961.1_FG001,
KN539044.1_FG002, KN541603.1_FG002, KN539257.1_FG007, KN544421.1_FG001, KN540694.1_FG003, KN543875.1_FG001, AMDW01026245.1_FG001, KN538974.1_FG036, AMDW01037441.1_FG001, KN539605.1_FG007, KN539796.1_FG004, KN539057.1_FG006, KN538681.1_FG217, KN540705.1_FG001, KN538681.1_FG111, AMDW01005181.1_FG001, AMDW01059616.1_FG001, KN540417.1_FG007, KN545390.1_FG001, KN541197.1_FG002, KN543142.1_FG001, KN541860.1_FG002, KN540767.1_FG001, KN540597.1_FG006, AMDW01006769.1_FG001,
KN538707.1_FG004, AMDW01040743.1_FG001, KN541316.1_FG001, KN539863.1_FG008, KN538685.1_FG036, AMDW01019795.1_FG001, KN539003.1_FG005, KN538732.1_FG007, KN540878.1_FG003, KN538736.1_FG045, KN539915.1_FG004, KN539879.1_FG007, KN539655.1_FG005, KN540417.1_FG001, KN540881.1_FG003, KN542341.1_FG002, KN538692.1_FG062, KN538702.1_FG063, KN540893.1_FG002, KN538831.1_FG055, KN538894.1_FG047, KN538701.1_FG051, KN539746.1_FG003, KN539931.1_FG006, KN538752.1_FG062,
KN541145.1_FG001, KN538815.1_FG037, KN542471.1_FG002, KN540459.1_FG005, KN540459.1_FG004, KN539535.1_FG008, KN539290.1_FG010, KN539725.1_FG003, AMDW01024288.1_FG001, KN538701.1_FG060, KN538803.1_FG003, KN539236.1_FG006, KN539186.1_FG002, KN538684.1_FG046, KN540758.1_FG002, KN539420.1_FG004, KN538847.1_FG006, KN545752.1_FG001, KN539000.1_FG001, KN539935.1_FG004, KN539025.1_FG021, KN539359.1_FG011, KN540028.1_FG009, KN539231.1_FG006, KN540245.1_FG003,
KN538863.1_FG007, KN539361.1_FG004, KN538939.1_FG009, KN539113.1_FG008, KN542574.1_FG001, KN538784.1_FG011, KN539786.1_FG004, KN539432.1_FG005, KN540140.1_FG006, KN540660.1_FG002, KN540251.1_FG002, KN538969.1_FG003, KN538723.1_FG057, KN538712.1_FG098, AMDW01078244.1_FG001, KN540671.1_FG001, KN538869.1_FG001, KN539310.1_FG006, KN540342.1_FG002, KN538803.1_FG009, KN538681.1_FG012, KN539298.1_FG003, KN538760.1_FG047, KN538699.1_FG049, KN539446.1_FG004,
AMDW01025942.1_FG001, KN539235.1_FG008, KN541760.1_FG004, KN541110.1_FG003, KN539071.1_FG015, KN538715.1_FG017, KN539498.1_FG001, KN541272.1_FG004, KN539135.1_FG001, KN538695.1_FG072, AMDW01039071.1_FG001, KN538695.1_FG042, KN538953.1_FG005, KN539366.1_FG003, KN539859.1_FG004, AMDW01031010.1_FG001, KN538787.1_FG015, KN548275.1_FG001, KN541980.1_FG002, KN539518.1_FG006, KN540622.1_FG004, KN540981.1_FG004, AMDW01040607.1_FG001, KN539123.1_FG003, KN538699.1_FG084,
KN541952.1_FG003, KN539295.1_FG003, KN539517.1_FG004, KN540832.1_FG002, KN538826.1_FG055, KN539819.1_FG008, KN540656.1_FG004, AMDW01030296.1_FG001, KN539697.1_FG008, KN539810.1_FG011, KN542356.1_FG001, KN543542.1_FG001, KN539576.1_FG004, KN539818.1_FG004, KN538771.1_FG004, KN539986.1_FG001, KN539641.1_FG012, KN539382.1_FG001, KN538953.1_FG007, KN541121.1_FG002, KN538868.1_FG046, KN538698.1_FG040, KN539251.1_FG012, KN539027.1_FG001, AMDW01076440.1_FG001,
AMDW01022402.1_FG001, AMDW01062181.1_FG001, AMDW01025056.1_FG001, KN538747.1_FG029, KN541073.1_FG002, KN542010.1_FG002, KN541009.1_FG002, KN540440.1_FG001, KN539187.1_FG002, KN538693.1_FG047, KN540724.1_FG003, KN542919.1_FG001, KN539472.1_FG003, KN545458.1_FG001, KN539536.1_FG012, KN539179.1_FG015, KN540037.1_FG001, KN539030.1_FG015, KN539175.1_FG016, KN541334.1_FG001, KN538681.1_FG226, KN539372.1_FG011, KN538870.1_FG028, KN539457.1_FG004, KN538980.1_FG002,
AMDW01023713.1_FG001, KN538689.1_FG111, KN538682.1_FG017, KN538706.1_FG049, AMDW01038744.1_FG001, KN538683.1_FG136, KN539667.1_FG005, KN539406.1_FG007, KN544446.1_FG001, KN544055.1_FG001, KN541135.1_FG004, KN539270.1_FG010, KN540069.1_FG007, KN538861.1_FG008, KN541124.1_FG004, KN541667.1_FG003, KN538819.1_FG054, KN540649.1_FG007, KN539557.1_FG010, KN539319.1_FG001, KN538682.1_FG065, KN539731.1_FG003, KN538684.1_FG001, KN539679.1_FG004, KN540029.1_FG003,
KN538756.1_FG047, KN540410.1_FG006, AMDW01039681.1_FG001, KN541488.1_FG001, KN538760.1_FG001, KN538757.1_FG011, KN540518.1_FG004, AMDW01033022.1_FG001, KN539016.1_FG005, KN543524.1_FG001, KN541099.1_FG004, KN539119.1_FG016, KN538944.1_FG012, AMDW01024214.1_FG001, KN540082.1_FG003, KN541953.1_FG001, KN539736.1_FG003, KN538681.1_FG299, KN541086.1_FG003, KN538803.1_FG027, KN539676.1_FG003, KN538956.1_FG009, KN541864.1_FG001, KN542300.1_FG001, KN540159.1_FG002,
KN538936.1_FG005, KN538968.1_FG009, KN539353.1_FG010, KN542345.1_FG002, KN538683.1_FG034, KN538918.1_FG011, KN540749.1_FG002, KN540222.1_FG002, KN540165.1_FG003, AMDW01082890.1_FG001, KN539631.1_FG013, KN539182.1_FG005, KN540473.1_FG002, KN541232.1_FG004, KN538794.1_FG001, KN539474.1_FG003, KN539055.1_FG004, KN538843.1_FG001, KN539801.1_FG010, KN539346.1_FG007, KN538830.1_FG010, KN540628.1_FG002, AMDW01038042.1_FG001, KN540369.1_FG002, KN542066.1_FG004,
KN539344.1_FG005, AMDW01034354.1_FG001, KN539049.1_FG004, KN539853.1_FG003, KN538796.1_FG032, KN538783.1_FG003, KN538752.1_FG014, KN539796.1_FG003, KN540907.1_FG003, KN538821.1_FG011, KN542635.1_FG001, KN538886.1_FG015, KN538700.1_FG083, KN539280.1_FG009, KN539297.1_FG014, KN538771.1_FG043, KN540582.1_FG006, KN540516.1_FG004, KN538821.1_FG009, KN539525.1_FG002, KN540995.1_FG004, KN540399.1_FG008, KN540447.1_FG004, KN538718.1_FG097, KN539865.1_FG009,
KN538729.1_FG003, KN543144.1_FG001, KN538841.1_FG016, KN538736.1_FG052, KN539949.1_FG010, KN539023.1_FG008, KN538813.1_FG018, KN540613.1_FG005, KN540414.1_FG005, KN540047.1_FG002, KN540113.1_FG002, KN539240.1_FG012, KN539206.1_FG006, KN539262.1_FG006, AMDW01020957.1_FG001, KN545330.1_FG001, KN540067.1_FG005, KN538745.1_FG015, KN538704.1_FG033, KN539525.1_FG001, KN540773.1_FG004, KN542592.1_FG001, KN543409.1_FG001, KN539288.1_FG017, KN539841.1_FG006,
AMDW01019769.1_FG001, KN538682.1_FG013, KN539868.1_FG001, KN539943.1_FG004, KN538682.1_FG005, KN539515.1_FG010, KN539057.1_FG012, KN538917.1_FG010, KN544004.1_FG001, KN543493.1_FG001, KN539038.1_FG006, KN540309.1_FG003, KN539648.1_FG001, KN539725.1_FG006, KN540565.1_FG003, KN538878.1_FG001, KN538686.1_FG011, KN541039.1_FG001, KN539100.1_FG011, KN538762.1_FG012, KN539405.1_FG006, KN539925.1_FG008, KN538723.1_FG104, KN538687.1_FG025, KN538709.1_FG045,
KN538976.1_FG017, KN538724.1_FG010, KN542989.1_FG001, KN539365.1_FG010, KN539622.1_FG005, KN539142.1_FG004, KN540985.1_FG003, KN540158.1_FG001, KN538787.1_FG006, KN538693.1_FG013, KN539857.1_FG003, KN541649.1_FG003, KN538721.1_FG014, KN538837.1_FG008, KN538747.1_FG030, KN541755.1_FG002, KN538723.1_FG049, KN541149.1_FG002, AMDW01051603.1_FG001, KN539864.1_FG006, KN540163.1_FG006, KN541143.1_FG003, KN540032.1_FG007, KN539623.1_FG001, KN539263.1_FG005,
KN538921.1_FG006, KN542068.1_FG001, KN538816.1_FG002, KN539303.1_FG001, KN539028.1_FG002, KN539653.1_FG004, KN540669.1_FG004, KN539005.1_FG010, KN538783.1_FG033, KN541050.1_FG002, KN544016.1_FG001, KN541837.1_FG001, KN540886.1_FG008, AMDW01006075.1_FG001, AMDW01036022.1_FG001, KN538819.1_FG046, KN542057.1_FG002, KN539581.1_FG002, KN539376.1_FG004, KN540690.1_FG003, KN539425.1_FG006, AMDW01020234.1_FG001, KN538693.1_FG095, KN538686.1_FG134, KN538950.1_FG013,
KN539307.1_FG005, AMDW01039311.1_FG001, KN539056.1_FG005, KN542707.1_FG002, KN538786.1_FG012, KN542763.1_FG002, KN538985.1_FG018, KN539645.1_FG001, KN539774.1_FG005, KN540790.1_FG004, KN539205.1_FG009, KN543160.1_FG001, KN538850.1_FG006, KN538685.1_FG078, KN538824.1_FG003, KN539011.1_FG021, KN540068.1_FG003, KN541083.1_FG004, KN538698.1_FG082, KN538682.1_FG182, KN542217.1_FG001, AMDW01031457.1_FG001, KN538703.1_FG010, KN542484.1_FG001, KN539145.1_FG007,
KN541751.1_FG004, AMDW01020815.1_FG001, KN539155.1_FG013, KN539356.1_FG011, KN539310.1_FG020, KN543192.1_FG001, KN539889.1_FG002, KN538844.1_FG007, KN540136.1_FG002, KN539383.1_FG004, KN541438.1_FG005, KN539155.1_FG008, KN543498.1_FG002, KN539039.1_FG008, KN540128.1_FG002, KN547351.1_FG001, KN541335.1_FG001, KN540664.1_FG002, KN538728.1_FG077, KN540585.1_FG002, KN538698.1_FG085, KN541414.1_FG002, KN538818.1_FG057, KN541364.1_FG001, KN539959.1_FG002,
KN538847.1_FG015, KN539732.1_FG003, KN540295.1_FG002, KN540406.1_FG003, KN539138.1_FG007, KN538805.1_FG043, KN540307.1_FG004, KN538705.1_FG057, AMDW01040785.1_FG001, KN539322.1_FG008, KN538725.1_FG016, KN543413.1_FG003, KN538901.1_FG006, KN538818.1_FG053, KN540318.1_FG004, KN539810.1_FG005, KN539815.1_FG002, KN538686.1_FG042, AMDW01030075.1_FG001, KN539194.1_FG011, KN539079.1_FG001, KN539144.1_FG002, KN539292.1_FG009, KN539894.1_FG004, KN541256.1_FG002,
KN539743.1_FG006, KN543107.1_FG002, KN539942.1_FG002, KN539625.1_FG007, KN538740.1_FG002, KN540432.1_FG001, KN543814.1_FG001, KN544035.1_FG001, KN539104.1_FG001, KN539557.1_FG002, KN539572.1_FG005, KN539328.1_FG004, KN539808.1_FG001, KN540588.1_FG003, AMDW01027215.1_FG001, KN538929.1_FG005, KN541353.1_FG004, KN542624.1_FG001, KN538919.1_FG017, KN544284.1_FG001, KN543079.1_FG002, KN539143.1_FG015, KN538860.1_FG013, KN539091.1_FG005, KN538962.1_FG008,
KN542285.1_FG002, KN540302.1_FG002, KN539938.1_FG005, KN538685.1_FG040, KN538839.1_FG022, KN538715.1_FG021, KN539354.1_FG002, KN538690.1_FG005, KN541873.1_FG001, KN539257.1_FG008, KN539308.1_FG006, KN539623.1_FG005, KN538791.1_FG019, KN538682.1_FG122, KN539160.1_FG001, KN540142.1_FG001, KN539824.1_FG003, KN538738.1_FG030, KN538929.1_FG004, KN539228.1_FG009, KN538861.1_FG010, KN540278.1_FG010, KN539841.1_FG003, KN539944.1_FG002, KN539848.1_FG006,
KN540030.1_FG006, KN539036.1_FG008, KN539210.1_FG006, KN539402.1_FG004, KN539461.1_FG001, KN541743.1_FG003, KN538831.1_FG016, KN539552.1_FG007, KN539331.1_FG002, KN538937.1_FG011, KN542335.1_FG001, KN539424.1_FG007, KN539004.1_FG011, AMDW01001089.1_FG001, KN540067.1_FG003, KN538713.1_FG058, KN539535.1_FG009, KN538894.1_FG011, KN539109.1_FG004, KN539046.1_FG015, KN539325.1_FG001, KN541886.1_FG003, KN540746.1_FG006, KN538719.1_FG013, KN538760.1_FG037,
KN539780.1_FG001, KN539129.1_FG011, KN538702.1_FG026, KN539585.1_FG001, KN538772.1_FG021, KN539715.1_FG001, KN542111.1_FG001, KN538756.1_FG004, KN538707.1_FG050, KN543610.1_FG001, KN539104.1_FG003, KN538703.1_FG013, KN545026.1_FG001, KN539881.1_FG008, KN539852.1_FG008, KN538763.1_FG008, KN538847.1_FG001, KN539871.1_FG003, KN538682.1_FG015, KN539238.1_FG002, AMDW01038230.1_FG001, KN538829.1_FG010, KN541885.1_FG001, KN539967.1_FG004, AMDW01036714.1_FG001,
KN541692.1_FG001, KN538800.1_FG004, KN541244.1_FG001, AMDW01037644.1_FG001, KN539383.1_FG014, KN542632.1_FG002, KN538988.1_FG009, KN539632.1_FG005, KN539976.1_FG011, KN540551.1_FG007, KN539168.1_FG009, KN542438.1_FG003, KN538697.1_FG010, KN538891.1_FG033, KN538967.1_FG005, KN539702.1_FG004, KN538818.1_FG014, KN538699.1_FG075, KN543550.1_FG001, KN542900.1_FG001, KN538709.1_FG100, KN540953.1_FG004, KN540222.1_FG005, KN538979.1_FG011, AMDW01015591.1_FG001,
KN539051.1_FG011, KN538693.1_FG054, KN542201.1_FG002, KN541904.1_FG002, KN539400.1_FG003, KN539465.1_FG017, AMDW01012319.1_FG001, AMDW01027866.1_FG001, KN540106.1_FG006, KN541293.1_FG003, KN538828.1_FG003, KN539735.1_FG006, KN541619.1_FG002, KN541146.1_FG002, KN539116.1_FG019, KN540222.1_FG008, KN538697.1_FG049, KN545370.1_FG001, KN539938.1_FG006, KN539745.1_FG004, KN538774.1_FG010, KN539187.1_FG006, AMDW01039689.1_FG001, KN543897.1_FG001, KN540044.1_FG002,
AMDW01032330.1_FG001, KN540978.1_FG003, KN540850.1_FG001, KN539613.1_FG004, KN538731.1_FG035, KN538852.1_FG043, AMDW01038936.1_FG001, KN541598.1_FG003, KN538711.1_FG063, KN539969.1_FG002, KN538726.1_FG051, KN538962.1_FG002, KN540756.1_FG003, KN539931.1_FG001, KN539799.1_FG003, KN540994.1_FG003, KN539796.1_FG009, KN538800.1_FG010, KN538711.1_FG008, KN539115.1_FG005, KN539405.1_FG002, KN540133.1_FG003, AMDW01031928.1_FG001, KN540596.1_FG002, KN539888.1_FG005,
KN541262.1_FG004, KN538814.1_FG053, KN538923.1_FG003, KN538902.1_FG006, KN544489.1_FG001, KN540816.1_FG001, KN540385.1_FG006, KN542966.1_FG001, KN538901.1_FG010, KN539013.1_FG016, KN540449.1_FG006, KN543935.1_FG001, KN539455.1_FG005, KN543285.1_FG001, KN539123.1_FG013, KN540582.1_FG002, KN539421.1_FG013, KN538821.1_FG001, KN538712.1_FG002, AMDW01039294.1_FG001, AMDW01039320.1_FG001, KN539686.1_FG005, KN541801.1_FG002, KN539379.1_FG005, AMDW01067785.1_FG001,
KN538715.1_FG008, KN539513.1_FG008, KN539706.1_FG010, AMDW01035872.1_FG001, KN541530.1_FG003, KN538717.1_FG074, KN543774.1_FG001, KN539055.1_FG001, KN542957.1_FG001, KN539571.1_FG004, KN540945.1_FG002, KN541699.1_FG004, KN538974.1_FG020, KN538785.1_FG043, KN539217.1_FG014, KN538766.1_FG017, KN538699.1_FG085, KN540469.1_FG002, KN540886.1_FG002, KN538697.1_FG040, KN538823.1_FG004, KN543510.1_FG001, KN546655.1_FG001, KN539938.1_FG001, KN539068.1_FG012,
KN538718.1_FG024, KN538711.1_FG107, KN544550.1_FG001, KN538681.1_FG018, KN538815.1_FG006, KN538723.1_FG095, KN538924.1_FG014, KN538699.1_FG083, KN539424.1_FG005, KN538681.1_FG006, KN539895.1_FG007, KN538802.1_FG033, KN538840.1_FG007, KN538805.1_FG004, KN538967.1_FG014, KN542476.1_FG002, KN538969.1_FG002, KN538968.1_FG011, KN540334.1_FG004, KN540723.1_FG002, KN541165.1_FG002, AMDW01079843.1_FG001, KN538957.1_FG008, KN540529.1_FG004, KN542109.1_FG001,
KN538878.1_FG043, KN538932.1_FG009, KN540728.1_FG002, KN539747.1_FG011, KN539957.1_FG006, KN540283.1_FG005, KN541847.1_FG003, KN538993.1_FG004, KN538701.1_FG049, KN539822.1_FG011, KN540222.1_FG006, KN541757.1_FG001, KN540895.1_FG004, KN538893.1_FG006, KN539023.1_FG003, KN539598.1_FG014, KN538796.1_FG024, KN538788.1_FG021, KN538788.1_FG002, KN538875.1_FG004, AMDW01039962.1_FG001, KN540550.1_FG001, KN538738.1_FG035, KN539713.1_FG006, KN539623.1_FG002,
KN539715.1_FG004, KN538721.1_FG003, KN540321.1_FG003, KN540086.1_FG006, KN539424.1_FG008, KN542236.1_FG001, KN539159.1_FG003, KN539742.1_FG007, KN541627.1_FG003, KN538887.1_FG017, KN539698.1_FG007, KN541694.1_FG002, KN538773.1_FG002, KN547920.1_FG001, KN539050.1_FG006, KN538711.1_FG062, KN538699.1_FG009, KN540484.1_FG004, KN540375.1_FG004, KN546202.1_FG001, KN539214.1_FG009, KN547852.1_FG001, AMDW01031708.1_FG001, KN539147.1_FG006, KN539258.1_FG008,
KN539615.1_FG006, KN538812.1_FG047, KN541557.1_FG001, KN540768.1_FG002, KN538770.1_FG009, KN539442.1_FG010, KN538857.1_FG008, KN539141.1_FG001, KN540958.1_FG001, KN544507.1_FG001, KN538688.1_FG009, KN538785.1_FG051, KN539798.1_FG004, AMDW01038280.1_FG001, KN539082.1_FG018, KN539170.1_FG004, KN538889.1_FG002, KN540765.1_FG002, KN538821.1_FG005, KN538688.1_FG063, KN539899.1_FG003, AMDW01038702.1_FG001, KN540340.1_FG005, KN538946.1_FG017, KN538694.1_FG014,
KN539559.1_FG011, KN539760.1_FG009, KN538842.1_FG005, KN539531.1_FG004, KN539205.1_FG019, KN539436.1_FG002, KN539377.1_FG004, KN538705.1_FG047, KN540625.1_FG003, KN541084.1_FG004, KN542636.1_FG001, KN540408.1_FG005, KN539310.1_FG012, KN538750.1_FG018, KN540168.1_FG006, KN539481.1_FG003, KN539452.1_FG010, KN539315.1_FG011, KN538695.1_FG004, KN538726.1_FG096, KN542543.1_FG002, KN538712.1_FG105, KN538990.1_FG005, KN540325.1_FG001, KN539025.1_FG016,
KN540834.1_FG002, KN539466.1_FG004, AMDW01034361.1_FG001, KN540138.1_FG004, KN539438.1_FG002, KN539885.1_FG010, KN539116.1_FG013, KN539689.1_FG007, KN540193.1_FG005, KN539018.1_FG003, KN538970.1_FG008, KN540108.1_FG006, KN538811.1_FG002, AMDW01035024.1_FG001, KN538687.1_FG023, KN538925.1_FG011, KN538942.1_FG018, KN538805.1_FG016, KN538757.1_FG014, KN540036.1_FG004, KN538969.1_FG013, KN538903.1_FG008, KN538691.1_FG046, KN539509.1_FG005, KN540422.1_FG007,
KN543646.1_FG002, KN539471.1_FG001, KN540041.1_FG002, KN538854.1_FG026, KN538749.1_FG004, KN539846.1_FG004, KN542455.1_FG001, KN540960.1_FG003, KN542376.1_FG001, KN542662.1_FG002, KN541697.1_FG002, KN541690.1_FG002, KN539716.1_FG007, KN539581.1_FG004, KN539214.1_FG004, KN538752.1_FG076, KN538698.1_FG088, KN538869.1_FG007, KN539516.1_FG004, KN540351.1_FG002, KN539740.1_FG007, KN538777.1_FG001, KN540288.1_FG006, KN540436.1_FG002, AMDW01029819.1_FG001,
KN538700.1_FG053, KN538699.1_FG012, KN539827.1_FG006, KN538739.1_FG017, KN539403.1_FG008, KN540661.1_FG005, KN541914.1_FG001, KN538904.1_FG015, KN538706.1_FG005, KN542361.1_FG003, KN540990.1_FG002, KN539129.1_FG007, KN540214.1_FG009, KN539448.1_FG002, KN539640.1_FG005, KN540171.1_FG006, KN538982.1_FG002, KN539125.1_FG014, KN538895.1_FG003, KN539280.1_FG013, KN540740.1_FG001, KN538845.1_FG042, KN539432.1_FG007, KN538760.1_FG034, KN540836.1_FG004,
AMDW01012599.1_FG001, KN538843.1_FG030, KN539969.1_FG001, KN538920.1_FG021, KN539848.1_FG001, KN538681.1_FG023, KN542510.1_FG001, KN539865.1_FG001, KN538813.1_FG008, KN539153.1_FG008, KN539132.1_FG006, AMDW01025087.1_FG001, KN540915.1_FG007, KN541217.1_FG001, KN539082.1_FG002, KN542763.1_FG001, AMDW01126071.1_FG002, KN539400.1_FG010, KN539850.1_FG003, KN538899.1_FG009, KN539420.1_FG006, AMDW01032565.1_FG001, KN538846.1_FG005, KN538921.1_FG013, KN541470.1_FG001,
KN539432.1_FG003, KN538723.1_FG007, KN538777.1_FG014, KN538729.1_FG016, AMDW01023310.1_FG001, KN539131.1_FG001, KN539790.1_FG010, KN539680.1_FG002, KN539820.1_FG004, KN539794.1_FG004, KN542794.1_FG002, KN540046.1_FG003, KN539157.1_FG004, KN539423.1_FG006, KN539381.1_FG005, KN538858.1_FG003, KN542342.1_FG001, KN539532.1_FG012, KN542092.1_FG004, KN538699.1_FG051, KN539294.1_FG002, KN539868.1_FG007, KN542345.1_FG003, KN538700.1_FG099, KN539773.1_FG005,
AMDW01022958.1_FG001, KN538696.1_FG084, KN541064.1_FG001, KN538711.1_FG045, KN538873.1_FG015, KN538877.1_FG008, KN540217.1_FG007, KN539174.1_FG004, KN538835.1_FG034, KN541922.1_FG003, KN539561.1_FG011, KN539991.1_FG013, KN539175.1_FG005, KN539770.1_FG001, KN540334.1_FG001, KN539266.1_FG003, KN538905.1_FG011, KN541348.1_FG001, KN539011.1_FG012, KN539315.1_FG013, KN538831.1_FG017, KN540210.1_FG003, KN542077.1_FG003, KN538807.1_FG001, KN539292.1_FG005,
KN538696.1_FG095, KN539042.1_FG020, KN538967.1_FG013, KN541243.1_FG001, KN539487.1_FG009, KN540870.1_FG003, KN540307.1_FG001, KN543624.1_FG001, KN538726.1_FG046, KN543663.1_FG001, KN541625.1_FG001, KN540287.1_FG003, KN539718.1_FG005, KN539478.1_FG005, KN540177.1_FG003, KN539741.1_FG004, AMDW01026945.1_FG001, KN538751.1_FG005, KN538795.1_FG006, KN538895.1_FG005, KN541402.1_FG002, KN539474.1_FG001, AMDW01025667.1_FG001, KN539329.1_FG014, KN538726.1_FG007,
KN539061.1_FG004, KN538721.1_FG013, KN539553.1_FG010, KN540009.1_FG003, KN540544.1_FG005, KN540010.1_FG006, KN539682.1_FG002, AMDW01076784.1_FG001, KN539565.1_FG007, KN543106.1_FG002, KN543111.1_FG002, KN539986.1_FG006, KN539434.1_FG005, KN539056.1_FG006, KN538837.1_FG007, KN539436.1_FG012, KN538918.1_FG013, KN538728.1_FG006, KN539410.1_FG011, KN539662.1_FG006, KN538703.1_FG081, KN540442.1_FG001, KN538896.1_FG013, KN538767.1_FG006, KN539044.1_FG007,
KN538705.1_FG001, KN540402.1_FG004, KN539123.1_FG005, KN541183.1_FG003, KN538754.1_FG036, KN540963.1_FG002, KN539947.1_FG005, KN540864.1_FG002, KN538747.1_FG033, AMDW01040399.1_FG001, KN540028.1_FG007, KN538721.1_FG004, KN538800.1_FG001, KN541751.1_FG002, KN539468.1_FG007, KN538929.1_FG008, KN539125.1_FG010, KN538708.1_FG033, KN541620.1_FG002, KN538871.1_FG003, KN541838.1_FG002, AMDW01032259.1_FG001, KN538841.1_FG006, KN539232.1_FG011, KN539038.1_FG001,
KN538898.1_FG008, KN539033.1_FG014, KN540608.1_FG004, KN540756.1_FG002, KN543454.1_FG001, KN539722.1_FG005, KN540835.1_FG001, KN538725.1_FG102, KN539660.1_FG002, KN540806.1_FG007, KN540290.1_FG003, KN540402.1_FG003, KN539948.1_FG006, KN540366.1_FG007, KN539457.1_FG003, KN540211.1_FG008, KN538897.1_FG004, KN539007.1_FG012, KN538700.1_FG031, KN539039.1_FG005, KN539537.1_FG005, KN539038.1_FG008, KN539103.1_FG012, KN538766.1_FG004, AMDW01039137.1_FG001,
KN540063.1_FG001, KN538848.1_FG012, KN538816.1_FG005, KN539393.1_FG006, KN540785.1_FG002, KN540255.1_FG007, KN539415.1_FG005, KN538899.1_FG008, AMDW01003899.1_FG001, KN540420.1_FG003, KN539921.1_FG002, KN539545.1_FG007, KN543572.1_FG001, KN539331.1_FG004, KN540357.1_FG003, KN539091.1_FG010, KN539422.1_FG008, KN540122.1_FG001, KN538726.1_FG010, KN538898.1_FG003, KN540942.1_FG003, KN540136.1_FG003, KN538751.1_FG003, KN538867.1_FG023, AMDW01047072.1_FG001,
KN538713.1_FG106, KN540204.1_FG006, KN539878.1_FG008, KN544889.1_FG001, KN539755.1_FG009, KN540667.1_FG004, KN539638.1_FG002, KN538927.1_FG005, KN539608.1_FG011, KN539083.1_FG004, KN539329.1_FG011, KN538717.1_FG048, KN540563.1_FG006, KN541770.1_FG001, KN539640.1_FG006, KN541389.1_FG002, KN540886.1_FG001, KN541982.1_FG001, KN540859.1_FG001, KN539027.1_FG004, KN539898.1_FG001, KN538702.1_FG123, KN538807.1_FG017, KN540646.1_FG002, KN539088.1_FG012,
KN540662.1_FG002, KN538796.1_FG030, KN539790.1_FG007, KN541066.1_FG003, KN542309.1_FG001, KN539123.1_FG011, AMDW01029630.1_FG001, KN539600.1_FG008, KN538691.1_FG150, KN539814.1_FG002, KN540907.1_FG002, KN539042.1_FG017, KN538941.1_FG007, KN538900.1_FG014, KN540920.1_FG002, KN539116.1_FG002, KN539508.1_FG007, KN541460.1_FG001, KN538721.1_FG051, KN538884.1_FG006, KN540511.1_FG001, KN538886.1_FG014, KN538783.1_FG012, KN538985.1_FG019, KN539302.1_FG013

Regulon: KN539827.1_FG005 targets
